# D-Amino acid metabolism - Metabacillus litoralis
KEGG pathway mlit00470
Organism: Metabacillus litoralis (Prokaryotes > Bacteria > Bacilli > Metabacillus)
The steps and any description are KEGG's general ones. This genome's genes are matched to them by orthology.
Class: Metabolism > Metabolism of other amino acids

[Reactions]
* D-Alanine => D-Alanyl-D-alanine. ATP + 2 D-Alanine <=> ADP + Orthophosphate + D-Alanyl-D-alanine (R01150, EC 6.3.2.4). Catalysed by D-alanine-D-alanine ligase: KDJ21_003730.
* D-Glutamine => D-Glutamate. D-Glutamine + H2O <=> D-Glutamate + Ammonia (R01579, EC 3.5.1.2). Catalysed by phosphoribosylformylglycinamidine synthase subunit PurQ / glutaminase: purQ (KDJ21_003220).
* D-Glutamate => UDP-N-acetylmuramoyl-L-alanyl-D-glutamate. ATP + UDP-N-acetylmuramoyl-L-alanine + D-Glutamate <=> ADP + Orthophosphate + UDP-N-acetylmuramoyl-L-alanyl-D-glutamate (R02783, EC 6.3.2.9). Catalysed by UDP-N-acetylmuramoylalanine--D-glutamate ligase: murD (KDJ21_021720).
* L-Glutamate <=> D-Glutamate (R00260, EC 5.1.1.3). Catalysed by glutamate racemase: racE (KDJ21_012110).
* D-Serine <=> Pyruvate. D-Serine <=> Pyruvate + Ammonia (R00221, EC 4.3.1.18). Catalysed by D-serine dehydratase: KDJ21_016695.
* LL-2,6-Diaminoheptanedioate <=> meso-2,6-Diaminoheptanedioate (R02735, EC 5.1.1.7). Catalysed by diaminopimelate epimerase: dapF (KDJ21_010040).
* meso-2,6-Diaminoheptanedioate => L-Lysine. meso-2,6-Diaminoheptanedioate <=> L-Lysine + CO2 (R00451, EC 4.1.1.20). Catalysed by diaminopimelate decarboxylase: lysA (KDJ21_014345).
